Chlorocyclohexane and chlorobenzene degradation - Kocuria rhizophila
KEGG pathway krh00361
Organism: Kocuria rhizophila (Prokaryotes > Bacteria > Actinomycetota > Kocuria)
The steps and any description are KEGG's general ones. This genome's genes are matched to them by orthology.
Class: Metabolism > Xenobiotics biodegradation and metabolism

Reactions
* 2,5-Dichloro-carboxymethylenebut-2-en-4-olide => 2,5-Dichloro-4-oxohex-2-enedioate. 2,5-Dichloro-carboxymethylenebut-2-en-4-olide + H2O <=> 2,5-Dichloro-4-oxohex-2-enedioate (R06835, EC 3.1.1.45). Catalysed by carboxymethylenebutenolidase: KRH_21990.
* Chloroacetic acid => Glycolate. Chloroacetic acid + H2O <=> Glycolate + Hydrochloric acid (R05287, EC 3.8.1.3). Catalysed by haloacetate dehalogenase: KRH_23010.
* cis-2-Chloro-4-carboxymethylenebut-2-en-1,4-olide => 2-Chloromaleylacetate. cis-2-Chloro-4-carboxymethylenebut-2-en-1,4-olide + H2O <=> 2-Chloromaleylacetate (R05511, EC 3.1.1.45). Catalysed by carboxymethylenebutenolidase: KRH_21990.
* trans-4-Carboxymethylenebut-2-en-4-olide => 2-Maleylacetate. trans-4-Carboxymethylenebut-2-en-4-olide + H2O <=> 2-Maleylacetate (R06838, EC 3.1.1.45). Catalysed by carboxymethylenebutenolidase: KRH_21990.
* cis-4-Carboxymethylenebut-2-en-4-olide => 2-Maleylacetate. cis-4-Carboxymethylenebut-2-en-4-olide + H2O <=> 2-Maleylacetate (R03893, EC 3.1.1.45). Catalysed by carboxymethylenebutenolidase: KRH_21990.
* Protoanemonin => cis-Acetylacrylate. Protoanemonin + H2O <=> cis-Acetylacrylate (R05510, EC 3.1.1.45). Catalysed by carboxymethylenebutenolidase: KRH_21990.
* 4-Chlorocatechol => 5-Chloro-2-hydroxymuconic semialdehyde. 4-Chlorocatechol + Oxygen <=> 5-Chloro-2-hydroxymuconic semialdehyde (R05406, EC 1.13.11.2). Catalysed by catechol 2,3-dioxygenase: KRH_19920.
* 2,3,5-Trichlorodienelactone => 2,3,5-Trichloromaleylacetate. 2,3,5-Trichlorodienelactone + H2O <=> 2,3,5-Trichloromaleylacetate (R09136, EC 3.1.1.45). Catalysed by carboxymethylenebutenolidase: KRH_21990.
